A KEGG organism pathway
Organism: Janibacter alittae (Prokaryotes > Bacteria > Actinomycetota > Janibacter)
Projected from a reference pathway through KEGG orthologs, so not all of it need apply to this organism.
Only part of this genome's gene assignments is listed here.

[Genes]
  mraY (V1351_05800): phospho-N-acetylmuramoyl-pentapeptide-transferase [K01000; EC 2.7.8.13]
  alr (V1351_12190): alanine racemase [K01775; EC 5.1.1.1]
  V1351_04825: D-alanine--D-alanine ligase family protein [K01921; EC 6.3.2.4]
  murF (V1351_05795): UDP-N-acetylmuramoyl-tripeptide--D-alanyl-D-alanine ligase [K01929; EC 6.3.2.10]
  murG (V1351_05815): UDP-N-acetylglucosamine--N-acetylmuramyl-(pentapeptide) pyrophosphoryl-undecaprenol N-acetylglucosamine transferase [K02563; EC 2.4.1.227]

The pathway described above: Vancomycin resistance - Janibacter alittae
KEGG pathway jai01502
Class: Human Diseases > Drug resistance: antimicrobial
